Protoporphyrin-IX biosynthesis in Paenibacillus terrae

Class: Porphyrin-containing compound metabolism. Proteins placed by automatic annotation (unreviewed entries).

Sub-pathway: 5-aminolevulinate from L-glutamyl-tRNA(Glu)
Step 1 of 2: glutamyl-tRNA reductase (EC 1.2.1.70). Genes: hemA (QD47_08115, A0A0D7X412)
  (S)-4-amino-5-oxopentanoate + tRNA(Glu) + NADP(+) = L-glutamyl-tRNA(Glu) + NADPH + H(+) [RHEA:12344]
Step 2 of 2: glutamate-1-semialdehyde 2,1-aminomutase (EC 5.4.3.8). Genes: hemL (QD47_10590, A0A0D7X2K0), hemL (QD47_08145, A0A0D7X7X4)
  (S)-4-amino-5-oxopentanoate = 5-aminolevulinate [RHEA:14265]

Sub-pathway: coproporphyrinogen-III from 5-aminolevulinate
Step 1 of 4: porphobilinogen synthase (EC 4.2.1.24). Genes: QD47_08140 (A0A0D7X416)
  2 5-aminolevulinate = porphobilinogen + 2 H2O + H(+) [RHEA:24064]
Step 4 of 4: uroporphyrinogen decarboxylase (EC 4.1.1.37). Genes: hemE (QD47_11870, A0A0D7X337)
  uroporphyrinogen III + 4 H(+) = coproporphyrinogen III + 4 CO2 [RHEA:19865]
